A KEGG organism pathway
Organism: Rhizorhabdus wittichii RW1 (Prokaryotes > Bacteria > Alphaproteobacteria > Rhizorhabdus)
Genes are placed on KEGG's reference pathway by orthology. The organism may not use every step.

## Reaction sequence 1 (genes listed for only part of it)
Step 1: D-Glyceraldehyde 3-phosphate + Pyruvate <=> 1-Deoxy-D-xylulose 5-phosphate. Pyruvate + D-Glyceraldehyde 3-phosphate <=> 1-Deoxy-D-xylulose 5-phosphate + CO2 (R05636, EC 2.2.1.7). Catalysed by 1-deoxy-D-xylulose-5-phosphate synthase: Swit_1461.
Step 2: 1-Deoxy-D-xylulose 5-phosphate => 2-C-Methyl-D-erythritol 4-phosphate. 2-C-Methyl-D-erythritol 4-phosphate + NADP+ <=> 1-Deoxy-D-xylulose 5-phosphate + NADPH + H+ (R05688, EC 1.1.1.267). Catalysed by 1-deoxy-D-xylulose-5-phosphate reductoisomerase: Swit_0466.
Step 3: 2-C-Methyl-D-erythritol 4-phosphate => 4-(Cytidine 5'-diphospho)-2-C-methyl-D-erythritol. 2-C-Methyl-D-erythritol 4-phosphate + CTP <=> 4-(Cytidine 5'-diphospho)-2-C-methyl-D-erythritol + Diphosphate (R05633, EC 2.7.7.60). Catalysed by 2-C-methyl-D-erythritol 4-phosphate cytidylyltransferase / 2-C-methyl-D-erythritol 2,4-cyclodiphosphate synthase: Swit_0244.
Step 4: 4-(Cytidine 5'-diphospho)-2-C-methyl-D-erythritol => 2-Phospho-4-(cytidine 5'-diphospho)-2-C-methyl-D-erythritol. 4-(Cytidine 5'-diphospho)-2-C-methyl-D-erythritol + ATP <=> 2-Phospho-4-(cytidine 5'-diphospho)-2-C-methyl-D-erythritol + ADP (R05634, EC 2.7.1.148). Catalysed by 4-diphosphocytidyl-2-C-methyl-D-erythritol kinase: Swit_4106.
Step 5: 2-Phospho-4-(cytidine 5'-diphospho)-2-C-methyl-D-erythritol => 2-C-Methyl-D-erythritol 2,4-cyclodiphosphate. 2-Phospho-4-(cytidine 5'-diphospho)-2-C-methyl-D-erythritol <=> 2-C-Methyl-D-erythritol 2,4-cyclodiphosphate + CMP (R05637, EC 4.6.1.12). Catalysed by 2-C-methyl-D-erythritol 4-phosphate cytidylyltransferase / 2-C-methyl-D-erythritol 2,4-cyclodiphosphate synthase: Swit_0244.
Step 6: 2-C-Methyl-D-erythritol 2,4-cyclodiphosphate => 1-Hydroxy-2-methyl-2-butenyl 4-diphosphate. 2-C-Methyl-D-erythritol 2,4-cyclodiphosphate + 2 Reduced ferredoxin <=> 1-Hydroxy-2-methyl-2-butenyl 4-diphosphate + H2O + 2 Oxidized ferredoxin (R08689, EC 1.17.7.1). Catalysed by (E)-4-hydroxy-3-methylbut-2-enyl-diphosphate synthase: Swit_2126. Alternatively: 1-Hydroxy-2-methyl-2-butenyl 4-diphosphate + H2O + Oxidized flavodoxin <=> 2-C-Methyl-D-erythritol 2,4-cyclodiphosphate + Reduced flavodoxin (R10859, EC 1.17.7.3). Catalysed by (E)-4-hydroxy-3-methylbut-2-enyl-diphosphate synthase: Swit_2126.
Step 7: 1-Hydroxy-2-methyl-2-butenyl 4-diphosphate => Isopentenyl diphosphate. 1-Hydroxy-2-methyl-2-butenyl 4-diphosphate + 2 Reduced ferredoxin + 2 H+ <=> Isopentenyl diphosphate + 2 Oxidized ferredoxin + H2O (R05884, EC 1.17.7.4). Catalysed by 4-hydroxy-3-methylbut-2-en-1-yl diphosphate reductase: Swit_2692.
Step 8: Isopentenyl diphosphate <=> Dimethylallyl diphosphate. Reaction R01123. No gene is listed for this step.

## Reaction sequence 2 (genes listed for only part of it)
Step 1: Dimethylallyl diphosphate + Isopentenyl diphosphate => Geranyl diphosphate. Dimethylallyl diphosphate + Isopentenyl diphosphate <=> Diphosphate + Geranyl diphosphate (R01658, EC 2.5.1.1). Catalysed by farnesyl diphosphate synthase: Swit_0022.
Step 2: Geranyl diphosphate + Isopentenyl diphosphate => trans,trans-Farnesyl diphosphate. Geranyl diphosphate + Isopentenyl diphosphate <=> Diphosphate + trans,trans-Farnesyl diphosphate (R02003, EC 2.5.1.10). Catalysed by farnesyl diphosphate synthase: Swit_0022.
Step 3: trans,trans-Farnesyl diphosphate + Isopentenyl diphosphate => Geranylgeranyl diphosphate. Reaction R02061. No gene is listed for this step.

## Further reactions
* Acetyl-CoA <=> Acetoacetyl-CoA. 2 Acetyl-CoA <=> CoA + Acetoacetyl-CoA (R00238, EC 2.3.1.16, 2.3.1.9). Catalysed by acetyl-CoA C-acetyltransferase: Swit_0345, Swit_0632, Swit_1771, Swit_1855, Swit_2893, Swit_3602, Swit_5309, Swit_3636.
* Acetoacetyl-CoA + Acetyl-CoA => (S)-3-Hydroxy-3-methylglutaryl-CoA. (S)-3-Hydroxy-3-methylglutaryl-CoA + CoA <=> Acetyl-CoA + H2O + Acetoacetyl-CoA (R01978, EC 2.3.3.10). Catalysed by hydroxymethylglutaryl-CoA synthase: Swit_1856.
* trans-Anhydromevalonate 5-phosphate => Isopentenyl phosphate. trans-Anhydromevalonate 5-phosphate <=> Isopentenyl phosphate + CO2 (R12895, EC 4.1.1.126). Catalysed by flavin prenyltransferase: Swit_0901, Swit_1595.
* 1-Hydroxy-2-methyl-2-butenyl 4-diphosphate => Dimethylallyl diphosphate. Dimethylallyl diphosphate + 2 Oxidized ferredoxin + H2O <=> 1-Hydroxy-2-methyl-2-butenyl 4-diphosphate + 2 Reduced ferredoxin + 2 H+ (R08210, EC 1.17.7.4). Catalysed by 4-hydroxy-3-methylbut-2-en-1-yl diphosphate reductase: Swit_2692.
* trans,trans-Farnesyl diphosphate => di-trans,poly-cis-Undecaprenyl diphosphate. trans,trans-Farnesyl diphosphate + 8 Isopentenyl diphosphate <=> di-trans,poly-cis-Undecaprenyl diphosphate + 8 Diphosphate (R06447, EC 2.5.1.31). Catalysed by undecaprenyl diphosphate synthase: Swit_0464.
* trans,trans-Farnesyl diphosphate => all-trans-Octaprenyl diphosphate. trans,trans-Farnesyl diphosphate + 5 Isopentenyl diphosphate <=> all-trans-Octaprenyl diphosphate + 5 Diphosphate (R09248, EC 2.5.1.90). Catalysed by octaprenyl-diphosphate synthase: Swit_3448.

## Compounds on the reference map, across all species
Pyruvate; Acetyl-CoA; D-Glyceraldehyde 3-phosphate; Isopentenyl diphosphate; Dimethylallyl diphosphate; Acetoacetyl-CoA; Geranyl diphosphate; Geranylgeranyl diphosphate; (S)-3-Hydroxy-3-methylglutaryl-CoA; (R)-Mevalonate; trans,trans-Farnesyl diphosphate; (R)-5-Phosphomevalonate; (2E,6E)-Farnesol; (R)-5-Diphosphomevalonate; all-trans-Hexaprenyl diphosphate; cis-1,4-Polyisoprene; 2-trans,6-trans-Farnesal; all-trans-Nonaprenyl diphosphate; all-trans-Octaprenyl diphosphate; all-trans-Heptaprenyl diphosphate; Protein C-terminal S-farnesyl-L-cysteine; di-trans,poly-cis-Undecaprenyl diphosphate; Protein C-terminal S-farnesyl-L-cysteine methyl ester; Phytyl diphosphate; ditrans,polycis-Polyprenyl diphosphate; Polyprenol; 2-C-Methyl-D-erythritol 4-phosphate; 4-(Cytidine 5'-diphospho)-2-C-methyl-D-erythritol; 2-Phospho-4-(cytidine 5'-diphospho)-2-C-methyl-D-erythritol; 1-Deoxy-D-xylulose 5-phosphate; 2-C-Methyl-D-erythritol 2,4-cyclodiphosphate; 1-Hydroxy-2-methyl-2-butenyl 4-diphosphate; Isoprene; 2-cis,6-trans-Farnesyl diphosphate; all-trans-Decaprenyl diphosphate; trans,octacis-Decaprenyl diphosphate; Farnesylcysteine; 2-cis,6-cis-Farnesyl diphosphate; tritrans,heptacis-Undecaprenyl diphosphate; trans,polycis-Polyprenyl diphosphate; S-Farnesyl protein; trans,trans-Farnesyl phosphate; Isopentenyl phosphate; (R)-Mevalonate 3-phosphate; (R)-Mevalonate 3,5-bisphosphate; trans-Anhydromevalonate 5-phosphate

This pathway is Terpenoid backbone biosynthesis - Rhizorhabdus wittichii RW1.
KEGG pathway swi00900
Class: Metabolism > Metabolism of terpenoids and polyketides

Terpenoids, also known as isoprenoids, are a large class of natural products consisting of isoprene (C5) units. There are two biosynthetic pathways, the mevalonate pathway and the non-mevalonate pathway or the MEP/DOXP pathway, for the terpenoid building blocks: isopentenyl diphosphate (IPP) and dimethylallyl diphosphate (DMAPP). The action of prenyltransferases then generates higher-order building blocks: geranyl diphosphate (GPP), farsenyl diphosphate (FPP), and geranylgeranyl diphosphate (GGPP), which are the precursors of monoterpenoids (C10), sesquiterpenoids (C15), and diterpenoids (C20), respectively. Condensation of these building blocks gives rise to the precursors of sterols (C30) and carotenoids (C40). The MEP/DOXP pathway is absent in higher animals and fungi, but in green plants the MEP/DOXP and mevalonate pathways co-exist in separate cellular compartments. The MEP/DOXP pathway, operating in the plastids, is responsible for the formation of essential oil monoterpenes and linalyl acetate, some sesquiterpenes, diterpenes, and carotenoids and phytol. The mevalonate pathway, operating in the cytosol, gives rise to triterpenes, sterols, and most sesquiterpenes.

## Related pathways
* Glycolysis / Gluconeogenesis; Ubiquinone and other terpenoid-quinone biosynthesis; Cysteine and methionine metabolism; Carotenoid biosynthesis
